Osmoregulated periplasmic glucan (OPG) biosynthesis in Caenispirillum salinarum AK4

Class: Glycan metabolism. Proteins placed by automatic annotation (unreviewed entries).

Other members. Genes: C882_4381 (K9GYQ5)
